Organism: Beta vulgaris subsp. vulgaris
Source: MapMan bin assignment (MapMan store resource 534)

Component RPA1 (3):
bv5_107480_tgxq, bv5_123610_jppx, bv_010810_cqdx

Component RPA2 (2):
bv2_034790_kksz, bv8_198540_yocn

MapMan bin: Cell division > meiotic recombination > DNA strand exchange > RPA presynaptic filament assembly factor complex
Identifier: 13.3.4.4
Parent bin: Cell division > meiotic recombination > DNA strand exchange
Child terms with annotated genes: Cell division > meiotic recombination > DNA strand exchange > RPA presynaptic filament assembly factor complex > component RPA1 (3); Cell division > meiotic recombination > DNA strand exchange > RPA presynaptic filament assembly factor complex > component RPA2 (2)
